Methylglyoxal Metabolism in Friedmanniella flava CGMCC 4 6856
Subsystem of EMBL GEMs Friedmanniella flava CGMCC 4 6856, a genome-scale metabolic model of Friedmanniella flava CGMCC 4 6856. It holds 4 reactions and 6 genes.
The model file names no subsystems; reactions are grouped by the subsystem or pathway that their identifiers have in BiGG, VMH, KEGG or MetaCyc, so a group may be only a fragment of its pathway.

1. Hydroxyacylglutathione hydrolase, EC 3.1.2.6
   H2O + (R)-S-Lactoylglutathione => Reduced glutathione + H+ + D-Lactate  (cytosol)
   Genes: WP_091177714.1 or WP_091177864.1

2. Lacaldehyde reductase (R-propane-1,2-diol forming), EC 1.1.1.77
   H+ + D-Lactaldehyde + NADH <=> (R)-Propane-1,2-diol + NAD+  (cytosol)

3. Methylglyoxal synthase, EC 4.2.3.3
   Dihydroxyacetone phosphate => Methylglyoxal + Phosphate  (cytosol)
   Genes: WP_091182050.1 (can also be spontaneous)

4. Aldose reductase (methylglyoxal), EC 1.1.1.-
   H+ + Methylglyoxal + NADPH => Acetol + NADP+  (cytosol)
   Genes: WP_091177861.1 or WP_091178232.1 or WP_091180657.1